Organism: Halobacillus halophilus DSM 2266. Proteins placed by automatic annotation (unreviewed entries).

Sub-pathway: (4-hydroxyphenyl)pyruvate from prephenate (NAD(+) route)
Step 1 of 1: prephenate dehydrogenase (EC 1.3.1.12). Genes: tyrA (HBHAL_3275, I0JNA1)
  prephenate + NAD(+) = 3-(4-hydroxyphenyl)pyruvate + CO2 + NADH [RHEA:13869]

Pathway: L-tyrosine biosynthesis (amino-acid biosynthesis) in Halobacillus halophilus DSM 2266.
